Riboflavin biosynthesis in Theobroma umbraticum

Class: Cofactor biosynthesis. Proteins placed by automatic annotation (unreviewed entries).

Sub-pathway: 5-amino-6-(D-ribitylamino)uracil from GTP
Step 1 of 4: GTP cyclohydrolase II (EC 3.5.4.25). Genes: LOC110409558 (A0A6J0ZI85), LOC110413043 (A0A6J0ZX85), LOC110419556 (A0A6J1AN92)
  GTP + 4 H2O = 2,5-diamino-6-hydroxy-4-(5-phosphoribosylamino)-pyrimidine + formate + 2 phosphate + 3 H(+) [RHEA:23704]
Step 3 of 4: 5-amino-6-(5-phosphoribosylamino)uracil reductase (EC 1.1.1.193). Genes: LOC110414637 (A0A6J1A3M6)
  5-amino-6-(5-phospho-D-ribitylamino)uracil + NADP(+) = 5-amino-6-(5-phospho-D-ribosylamino)uracil + NADPH + H(+) [RHEA:17845]
  5-amino-6-(5-phospho-D-ribosylamino)uracil + H2O = 5,6-diaminouracil + D-ribose 5-phosphate [RHEA:55020]
  2,5-diamino-6-hydroxy-4-(5-phosphoribosylamino)-pyrimidine + H2O = 2,5,6-triamino-4-hydroxypyrimidine + D-ribose 5-phosphate [RHEA:23436]

Sub-pathway: riboflavin from 2-hydroxy-3-oxobutyl phosphate and 5-amino-6-(D-ribitylamino)uracil
Step 1 of 2: 6,7-dimethyl-8-ribityllumazine synthase (EC 2.5.1.78). Genes: LOC110420329 (A0A6J1AS31)
  (2S)-2-hydroxy-3-oxobutyl phosphate + 5-amino-6-(D-ribitylamino)uracil = 6,7-dimethyl-8-(1-D-ribityl)lumazine + phosphate + 2 H2O + H(+) [RHEA:26152]

Not placed at a step:
Other members. Genes: LOC110413691 (A0A6J1A028)
